Secondary metabolism > phenolics > flavonoid biosynthesis > anthocyanidins > anthocyanin 5-aromatic acyltransferase
Brassica oleracea, MapMan bin assignment (PLAZA 5.0)

Identifier: 9.2.2.10.5
Parent bin: Secondary metabolism > phenolics > flavonoid biosynthesis > anthocyanidins

Genes assigned to this bin (1):
- BolC8t46883H
